Guanine degradation in Marinomonas hwangdonensis

Class: Purine metabolism. Proteins placed by automatic annotation (unreviewed entries).

Sub-pathway: xanthine from guanine
Step 1 of 1: guanine deaminase (EC 3.5.4.3). Genes: guaD (EBI00_15520, A0A3M8PTX9)
  guanine + H2O + H(+) = xanthine + NH4(+) [RHEA:14665]
